# Fatty acid degradation - Sulfuriroseicoccus oceanibius
KEGG pathway soa00071
Organism: Sulfuriroseicoccus oceanibius (Prokaryotes > Bacteria > Verrucomicrobiota > Sulfuriroseicoccus)
The steps and any description are KEGG's general ones. This genome's genes are matched to them by orthology.
Class: Metabolism > Lipid metabolism

## Reactions
trans-Hexadec-2-enoyl-CoA <=> (S)-3-Hydroxyhexadecanoyl-CoA. (S)-3-Hydroxyhexadecanoyl-CoA <=> trans-Hexadec-2-enoyl-CoA + H2O (R04738, EC 4.2.1.17). Catalysed by 3-hydroxyacyl-CoA dehydrogenase / enoyl-CoA hydratase / 3-hydroxybutyryl-CoA epimerase: G3M56_009615.
(S)-3-Hydroxyhexadecanoyl-CoA <=> 3-Oxopalmitoyl-CoA. (S)-3-Hydroxyhexadecanoyl-CoA + NAD+ <=> 3-Oxopalmitoyl-CoA + NADH + H+ (R04737, EC 1.1.1.35). Catalysed by 3-hydroxyacyl-CoA dehydrogenase / enoyl-CoA hydratase / 3-hydroxybutyryl-CoA epimerase: G3M56_009615.
trans-Tetradec-2-enoyl-CoA <=> (S)-3-Hydroxytetradecanoyl-CoA. (S)-3-Hydroxytetradecanoyl-CoA <=> trans-Tetradec-2-enoyl-CoA + H2O (R04740, EC 4.2.1.17). Catalysed by 3-hydroxyacyl-CoA dehydrogenase / enoyl-CoA hydratase / 3-hydroxybutyryl-CoA epimerase: G3M56_009615.
(S)-3-Hydroxytetradecanoyl-CoA <=> 3-Oxotetradecanoyl-CoA. (S)-3-Hydroxytetradecanoyl-CoA + NAD+ <=> 3-Oxotetradecanoyl-CoA + NADH (R04739, EC 1.1.1.35). Catalysed by 3-hydroxyacyl-CoA dehydrogenase / enoyl-CoA hydratase / 3-hydroxybutyryl-CoA epimerase: G3M56_009615.
2-trans-Dodecenoyl-CoA <=> (S)-3-Hydroxydodecanoyl-CoA. (S)-3-Hydroxydodecanoyl-CoA <=> 2-trans-Dodecenoyl-CoA + H2O (R04170, EC 4.2.1.17). Catalysed by 3-hydroxyacyl-CoA dehydrogenase / enoyl-CoA hydratase / 3-hydroxybutyryl-CoA epimerase: G3M56_009615.
(S)-3-Hydroxydodecanoyl-CoA <=> 3-Oxododecanoyl-CoA. (S)-3-Hydroxydodecanoyl-CoA + NAD+ <=> 3-Oxododecanoyl-CoA + NADH + H+ (R04741, EC 1.1.1.35). Catalysed by 3-hydroxyacyl-CoA dehydrogenase / enoyl-CoA hydratase / 3-hydroxybutyryl-CoA epimerase: G3M56_009615.
trans-Dec-2-enoyl-CoA <=> (S)-Hydroxydecanoyl-CoA. (S)-Hydroxydecanoyl-CoA <=> trans-Dec-2-enoyl-CoA + H2O (R04744, EC 4.2.1.17). Catalysed by 3-hydroxyacyl-CoA dehydrogenase / enoyl-CoA hydratase / 3-hydroxybutyryl-CoA epimerase: G3M56_009615.
trans-Oct-2-enoyl-CoA <=> (S)-3-Hydroxyoctanoyl-CoA. (S)-3-Hydroxyoctanoyl-CoA <=> trans-Oct-2-enoyl-CoA + H2O (R04746, EC 4.2.1.17). Catalysed by 3-hydroxyacyl-CoA dehydrogenase / enoyl-CoA hydratase / 3-hydroxybutyryl-CoA epimerase: G3M56_009615.
(S)-3-Hydroxyoctanoyl-CoA <=> 3-Oxooctanoyl-CoA. (S)-3-Hydroxyoctanoyl-CoA + NAD+ <=> 3-Oxooctanoyl-CoA + NADH + H+ (R04745, EC 1.1.1.35). Catalysed by 3-hydroxyacyl-CoA dehydrogenase / enoyl-CoA hydratase / 3-hydroxybutyryl-CoA epimerase: G3M56_009615.
trans-Hex-2-enoyl-CoA <=> (S)-Hydroxyhexanoyl-CoA. (S)-Hydroxyhexanoyl-CoA <=> trans-Hex-2-enoyl-CoA + H2O (R04749, EC 4.2.1.17). Catalysed by 3-hydroxyacyl-CoA dehydrogenase / enoyl-CoA hydratase / 3-hydroxybutyryl-CoA epimerase: G3M56_009615.
(S)-Hydroxyhexanoyl-CoA <=> 3-Oxohexanoyl-CoA. (S)-Hydroxyhexanoyl-CoA + NAD+ <=> 3-Oxohexanoyl-CoA + NADH + H+ (R04748, EC 1.1.1.35). Catalysed by 3-hydroxyacyl-CoA dehydrogenase / enoyl-CoA hydratase / 3-hydroxybutyryl-CoA epimerase: G3M56_009615.
3-Oxohexanoyl-CoA <=> Butanoyl-CoA + Acetyl-CoA. Acetyl-CoA + Butanoyl-CoA <=> CoA + 3-Oxohexanoyl-CoA (R01177, EC 2.3.1.9). Catalysed by acetyl-CoA C-acetyltransferase: G3M56_009620.
Crotonoyl-CoA <=> (S)-3-Hydroxybutanoyl-CoA. (S)-3-Hydroxybutanoyl-CoA <=> Crotonoyl-CoA + H2O (R03026, EC 4.2.1.17). Catalysed by 3-hydroxyacyl-CoA dehydrogenase / enoyl-CoA hydratase / 3-hydroxybutyryl-CoA epimerase: G3M56_009615.
(S)-3-Hydroxybutanoyl-CoA <=> Acetoacetyl-CoA. (S)-3-Hydroxybutanoyl-CoA + NAD+ <=> Acetoacetyl-CoA + NADH + H+ (R01975, EC 1.1.1.35). Catalysed by 3-hydroxyacyl-CoA dehydrogenase / enoyl-CoA hydratase / 3-hydroxybutyryl-CoA epimerase: G3M56_009615.
Acetoacetyl-CoA <=> Acetyl-CoA. 2 Acetyl-CoA <=> CoA + Acetoacetyl-CoA (R00238, EC 2.3.1.9). Catalysed by acetyl-CoA C-acetyltransferase: G3M56_009620.
(S)-3-Hydroxybutanoyl-CoA <=> (R)-3-Hydroxybutanoyl-CoA (R03276, EC 5.1.2.3). Catalysed by 3-hydroxyacyl-CoA dehydrogenase / enoyl-CoA hydratase / 3-hydroxybutyryl-CoA epimerase: G3M56_009615.
Acyl-carrier protein + Long-chain fatty acid <=> Long-chain acyl-[acyl-carrier protein]. ATP + Long-chain fatty acid + Acyl-carrier protein <=> AMP + Diphosphate + Long-chain acyl-[acyl-carrier protein] (R01406, EC 6.2.1.20). Catalysed by acyl-[acyl-carrier-protein]-phospholipid O-acyltransferase / long-chain-fatty-acid--[acyl-carrier-protein] ligase: G3M56_000220.
Aldehyde <=> Fatty acid. Aldehyde + NAD+ + H2O <=> Fatty acid + NADH + H+ (R00631, EC 1.2.1.3). Catalysed by aldehyde dehydrogenase (NAD+): G3M56_005560.

## Compounds on the reference map, across all species
CoA; Acetyl-CoA; Aldehyde; Butanoyl-CoA; Palmitoyl-CoA; Fatty acid; Primary alcohol; Acyl-carrier protein; Hexadecanoic acid; Acetoacetyl-CoA; Reduced rubredoxin; Oxidized rubredoxin; Glutarate; Hexadecanal; Glutaryl-CoA; Long-chain fatty acid; 1-Hexadecanol; Crotonoyl-CoA; (S)-3-Hydroxybutanoyl-CoA; Alkane; Lauroyl-CoA; Octanoyl-CoA; Tetradecanoyl-CoA; L-Palmitoylcarnitine; 2-trans-Dodecenoyl-CoA; omega-Hydroxy fatty acid; (R)-3-Hydroxybutanoyl-CoA; alpha-Hydroxy fatty acid; (S)-3-Hydroxyhexadecanoyl-CoA; 3-Oxopalmitoyl-CoA; (S)-3-Hydroxytetradecanoyl-CoA; 3-Oxotetradecanoyl-CoA; (S)-3-Hydroxydodecanoyl-CoA; 3-Oxododecanoyl-CoA; (S)-Hydroxydecanoyl-CoA; 3-Oxodecanoyl-CoA; (S)-3-Hydroxyoctanoyl-CoA; 3-Oxooctanoyl-CoA; (S)-Hydroxyhexanoyl-CoA; 3-Oxohexanoyl-CoA; Hexanoyl-CoA; trans-Hex-2-enoyl-CoA; trans-Hexadec-2-enoyl-CoA; trans-Tetradec-2-enoyl-CoA; Decanoyl-CoA; trans-Dec-2-enoyl-CoA; trans-Oct-2-enoyl-CoA; trans,cis-Lauro-2,6-dienoyl-CoA; cis,cis-3,6-Dodecadienoyl-CoA; Long-chain acyl-[acyl-carrier protein]

## Related pathways
Citrate cycle (TCA cycle); Fatty acid biosynthesis; Glycerolipid metabolism; Glyoxylate and dicarboxylate metabolism; Butanoate metabolism
